Pathway: Mismatch repair - Thermogladius calderae
KEGG pathway thg03430
Organism: Thermogladius calderae (Prokaryotes > Archaea > Thermoproteota > Thermogladius)
Genes are placed on KEGG's reference pathway by orthology. The organism may not use every step.
Class: Genetic Information Processing > Replication and repair

Genes
  TCELL_0578: phosphoesterase, DHHA1 [K07462; EC 3.1.-.-]
  TCELL_0458: proliferating cell nuclear antigen PcnA [K04802]
  TCELL_0836: Proliferating cell nuclear antigen, PCNA [K04802]
  TCELL_0305: DNA polymerase sliding clamp subunit B [K04802]
  TCELL_0002: ATP-dependent DNA ligase [K10747; EC 6.5.1.1, 6.5.1.6, 6.5.1.7]
